LPS lipid A biosynthesis in Paenimyroides ummariense

Class: Bacterial outer membrane biogenesis. Proteins placed by automatic annotation (unreviewed entries).

Member: UDP-3-O-(3-hydroxymyristoyl)glucosamine N-acyltransferase (EC 2.3.1.191). Genes: lpxD (SAMN05421741_109151, A0A1I5BC49), lpxD (SAMN05421741_11459, A0A1I5D3G7)
  a UDP-3-O-[(3R)-3-hydroxyacyl]-alpha-D-glucosamine + a (3R)-hydroxyacyl-[ACP] = a UDP-2-N,3-O-bis[(3R)-3-hydroxyacyl]-alpha-D-glucosamine + holo-[ACP] + H(+) [RHEA:53836]
